A KEGG organism pathway
Organism: Eptesicus fuscus (big brown bat) (Eukaryotes > Animals > Mammals > Chiroptera)
Genes are placed on KEGG's reference pathway by orthology. The organism may not use every step.

[Interactions and regulation (reference wiring, genes placed by orthology)]
STK11 activates PRKAA2/PRKAA1.
PRKAA2/PRKAA1 activates the complex of TSC2 + TSC1.
The complex of TSC2 + TSC1 inhibits RHEB.
RHEB activates the complex of RPTOR + MTOR + MLST8.
The complex of RPTOR + MTOR + MLST8 inhibits EIF4EBP1 by phosphorylation.
EIF4EBP1 inhibits EIF4E2/EIF4E/EIF4E1B.
AMP activates PRKAA2/PRKAA1.
DDIT4 indirectly activates the complex of TSC2 + TSC1.
MTOR activates RPS6KB2/RPS6KB1 by phosphorylation.
RPS6KB2/RPS6KB1 activates EIF4B and RPS6/129150159 [RP-S6e] by phosphorylation.
EGF group (EGF, TGFA, EREG, AREG, FGF1, FGF2, FGF7, FGF5, FGF6, FGF8, FGF20, FGF3, FGF4, FGF18, FGF22, FGF17, FGF10, FGF16, FGF9, FGF19, FGF21, FGF23, NGF, BDNF, NTF3, NTF4, INS, IGF1, IGF2, PDGFA, PDGFB, PDGFC, PDGFD, CSF1, KITLG, FLT3LG, VEGFA, VEGFB, PGF, VEGFC, VEGFD, HGF, ANGPT1, ANGPT2, ANGPT4, EFNA5, EFNA2, EFNA1, EFNA3, EFNA4, GDNF, NRTN, ARTN, PSPN) activates EGFR group (EGFR, ERBB2, ERBB3, ERBB4, FGFR1, FGFR2, FGFR3, FGFR4, NGFR, NTRK1, NTRK2, INSR, IGF1R, PDGFRA, PDGFRB, CSF1R, KIT, FLT3, FLT1, FLT4, KDR, MET, TEK, EPHA2, RET, 114229025 [FLT1]).
EGFR group activates GRB2 and IRS1.
GRB2 activates SOS2/SOS1.
SOS2/SOS1 activates HRAS/KRAS/NRAS.
HRAS/KRAS/NRAS activates RAF1 and PIK3CA group (PIK3CA, PIK3CD, PIK3CB, PIK3R3, PIK3R2, PIK3R1).
RAF1 activates MAP2K1/MAP2K2 by phosphorylation.
MAP2K1/MAP2K2 activates MAPK1/MAPK3 by phosphorylation.
PIK3CA group activates Phosphatidylinositol-3,4,5-trisphosphate.
Phosphatidylinositol-3,4,5-trisphosphate activates PDPK1 and AKT2/AKT3/AKT1.
PDPK1 activates RPS6KB2/RPS6KB1, PRKCA, PKN1/PKN2/PKN3, SGK1/SGK2/SGK3 and AKT2/AKT3/AKT1 by phosphorylation.
AKT2/AKT3/AKT1 activates NOS3, CREB1 group (CREB1, ATF2, ATF4, CREB3, CREB3L1, CREB3L2, CREB3L3, CREB3L4, CREB5, ATF6B), IKBKG/CHUK/IKBKB and MDM2 by phosphorylation.
AKT2/AKT3/AKT1 inhibits RAF1, GSK3B, CDKN1A, CDKN1B, FOXO3, BAD, CASP9, the complex of TSC2 + TSC1 and NR4A1 by phosphorylation.
AKT2/AKT3/AKT1 is linked to BRCA1 (relation type not given).
GSK3B inhibits GYS2/GYS1, MYC and CCND1 by phosphorylation.
CDKN1B inhibits the complex of CDK2/CDK4/CDK6 + CCND1 group (CCND1, CCND2, CCND3, CCNE1, CCNE2).
CDKN1A inhibits the complex of CDK2/CDK4/CDK6 + CCND1 group.
BAD inhibits BCL2L1 and BCL2.
FOXO3 induces expression of CDKN1B, RBL2, PCK1/PCK2, G6PC3/G6PC1, FASLG and BCL2L11.
NR4A1 inhibits RXRA and BCL2.
IKBKG/CHUK/IKBKB indirectly activates NFKB1/RELA.
NFKB1/RELA induces expression of BCL2L1 and MYB.
CREB1 group induces expression of BCL2 and MCL1.
MDM2 inhibits TP53.
IRS1 activates PIK3CA group.
TLR2/TLR4 activates RAC1.
RAC1 activates PIK3CA group.
PPP2CB group (PPP2CB, PPP2R1B, PPP2R1A, PPP2R2B, PPP2R2D, PPP2R2C, PPP2R2A, PPP2R3A, PPP2R3C, PPP2R3B, PPP2R5E, PPP2R5A, PPP2R5D, PPP2R5C, PPP2R5B, 103286718 [PPP2C]) inhibits AKT2/AKT3/AKT1 by dephosphorylation.
PRL group (PRL, OSM, IL2, IL6, IL4, IL7, IFNB1, EPO, CSF3, 103293247 [GH]) activates the complex of GHR group (GHR, PRLR, OSMR, IL2RA, IL2RB, METTL8, IL2RG, IL3RA, IL6R, IL7R, IFNAR1, IFNAR2, EPOR, CSF3R, 114226821 [IL4R], 114228405 [IL4R]) + JAK1/JAK2/JAK3.
129148251 [IGH] binds SYK.
SYK activates CD19 by phosphorylation.
The complex of CD19 + PIK3AP1 activates PIK3CA group.
JAK1/JAK2/JAK3 activates PIK3CA group.
THEM4 inhibits AKT2/AKT3/AKT1.
VWF group (VWF, THBS1, THBS3, COMP, THBS2, THBS4, LAMC1, LAMB1, LAMA2, LAMA1, FN1, COL1A2, COL1A1, COL2A1, COL4A1, COL4A2, COL4A3, COL4A4, COL4A5, COL4A6, COL6A3, COL6A2, COL6A1, COL6A6, COL6A5, COL9A1, COL9A2, COL9A3, LAMA3, LAMA5, LAMA4, LAMB2, LAMB3, LAMB4, LAMC2, LAMC3, CHAD, RELN, SPP1, VTN, TNR, TNN, TNC, TNXB, IBSP, 103299842 [COL6A], 103300702 [LAMB2]) activates the complex of ITGA2B group (ITGA2B, ITGA1, ITGA2, ITGA3, ITGA4, ITGA5, ITGA6, ITGAV, ITGA7, ITGA8, ITGA9, ITGA10, ITGA11) + ITGB1 group (ITGB1, ITGB3, ITGB4, ITGB5, ITGB6, ITGB7, ITGB8) + PTK2.
PTK2 activates PIK3CA group.
MAGI1/MAGI2 activates PTEN.
PTEN inhibits Phosphatidylinositol-3,4,5-trisphosphate by dephosphorylation.
The complex of HSP90AB1/HSP90AA1/HSP90B1 + CDC37 activates AKT2/AKT3/AKT1.
CRTC2 activates AKT2/AKT3/AKT1 by phosphorylation.
PHLPP2/PHLPP1 inhibits AKT2/AKT3/AKT1 by dephosphorylation.
MTCP1 group (MTCP1, 103304805 [TCL1A], 103304978 [TCL1A], 114228018 [TCL1A], 129148810 [TCL1A]) activates AKT2/AKT3/AKT1.
YWHAZ group (YWHAZ, YWHAB, YWHAQ, YWHAE, YWHAG, YWHAH, 103299031 [YWHAB_Q_Z]) inhibits FOXO3 and BAD.
The complex of GNB1 group (GNB1, GNB2, GNB3, GNB4, GNB5, GNG2, GNG3, GNG4, GNG5, GNG7, GNG8, GNG10, GNG12, GNG14, GNG13, GNGT2, 103286474 [GNG5], 103292609 [GNG5], 103297851 [GNG5], 103299657 [GNG5], 129150929 [GNG5], 103292756 [GNG11], 114234933 [GNGT1]) + F2R group (F2R, CHRM1, CHRM2, LPAR1, LPAR2, LPAR3, LPAR4, LPAR5, LPAR6) activates PIK3CG/PIK3R5/PIK3R6.
PIK3CG/PIK3R5/PIK3R6 activates Phosphatidylinositol-3,4,5-trisphosphate.

[Genes]
EIF4E2 (103283198): eukaryotic translation initiation factor 4E type 2 isoform X1 [K03259]
COL6A3 (103283222): collagen alpha-3(VI) chain [K06238]
ITGA6 (103283312): integrin alpha-6 isoform X1 [K06485]
METTL8 (103283323): tRNA N(3)-methylcytidine methyltransferase METTL8, mitochondrial isoform X1 [K05070]
ITGB6 (103283378): integrin beta-6 [K06589]
ITGA4 (103283472): integrin alpha-4 isoform X2 [K06483]
ATF2 (103283488): cyclic AMP-dependent transcription factor ATF-2 [K04450]
PGF (103283571): placenta growth factor isoform X1 [K16859]
PPP2R5E (103283666): serine/threonine-protein phosphatase 2A 56 kDa regulatory subunit epsilon isoform isoform X1 [K11584]
GNG2 (103283745): guanine nucleotide-binding protein G(I)/G(S)/G(O) subunit gamma-2 [K07826]
SOS2 (103283761): son of sevenless homolog 2 isoform X1 [K03099]
ITGA11 (103283776): integrin alpha-11 [K06587]
MAP2K1 (103283794): dual specificity mitogen-activated protein kinase kinase 1 isoform X2 [K04368; EC 2.7.12.2]
IL7 (103283856): interleukin-7 isoform X1 [K05431]
PRKAA2 (103284058): 5'-AMP-activated protein kinase catalytic subunit alpha-2 [K07198; EC 2.7.11.31]
JAK1 (103284092): tyrosine-protein kinase JAK1 [K11217; EC 2.7.10.2]
GNG12 (103284108): guanine nucleotide-binding protein G(I)/G(S)/G(O) subunit gamma-12 [K04347]
GNG5 (103284162): guanine nucleotide-binding protein G(I)/G(S)/G(O) subunit gamma-5 [K04542]
LPAR3 (103284166): lysophosphatidic acid receptor 3 [K04294]
AKT2 (103284312): RAC-beta serine/threonine-protein kinase isoform X2 [K04456; EC 2.7.11.1]
COL9A1 (103284413): collagen alpha-1(IX) chain [K08131]
PHLPP2 (103284641): PH domain leucine-rich repeat-containing protein phosphatase 2 [K16340; EC 3.1.3.16]
CCNE1 (103284864): G1/S-specific cyclin-E1 [K06626]
PDGFRA (103284970): platelet-derived growth factor receptor alpha [K04363; EC 2.7.10.1]
KIT (103284972): mast/stem cell growth factor receptor Kit [K05091; EC 2.7.10.1]
KDR (103284973): vascular endothelial growth factor receptor 2 isoform X2 [K05098; EC 2.7.10.1]
CDKN1B (103285100): cyclin-dependent kinase inhibitor 1B isoform X1 [K06624]
GYS2 (103285142): glycogen [starch] synthase, liver isoform X1 [K00693; EC 2.4.1.11]
LAMA2 (103285152): laminin subunit alpha-2 [K05637]
KRAS (103285154): GTPase KRas isoform X1 [K07827]
COL2A1 (103285236): collagen alpha-1(II) chain [K19719]
NR4A1 (103285309): nuclear receptor subfamily 4 group A member 1 [K04465]
EIF4B (103285332): eukaryotic translation initiation factor 4B isoform X1 [K03258]
PPP2R2B (103285340): serine/threonine-protein phosphatase 2A 55 kDa regulatory subunit B beta isoform isoform X1 [K04354]
ITGA5 (103285371): integrin alpha-5 [K06484]
FGF1 (103285537): fibroblast growth factor 1 [K18496]
ITGB7 (103285555): integrin beta-7 isoform X1 [K06590]
BCL2L1 (103285583): bcl-2-like protein 1 [K04570]
PCK1 (103285773): phosphoenolpyruvate carboxykinase, cytosolic [GTP] [K01596; EC 4.1.1.32]
ANGPT4 (103285814): angiopoietin-4 [K05467]
GNB2 (103285992): guanine nucleotide-binding protein G(I)/G(S)/G(T) subunit beta-2 [K04537]
EPO (103285995): LOW QUALITY PROTEIN: erythropoietin [K05437]
YWHAG (103286022): 14-3-3 protein gamma [K16198]
LPAR1 (103286349): lysophosphatidic acid receptor 1 [K04289]
CREB3 (103286442): cyclic AMP-responsive element-binding protein 3 isoform X1 [K09048]
103286474: guanine nucleotide-binding protein G(I)/G(S)/G(O) subunit gamma-5-like [K04542]
NTRK2 (103286498): BDNF/NT-3 growth factors receptor [K04360; EC 2.7.10.1]
GNG10 (103286557): guanine nucleotide-binding protein G(I)/G(S)/G(O) subunit gamma-10 [K04545]
103286718: serine/threonine-protein phosphatase 2A catalytic subunit alpha isoform isoform X1 [K04382; EC 3.1.3.16]
PIK3CA (103286747): phosphatidylinositol 4,5-bisphosphate 3-kinase catalytic subunit alpha isoform [K00922; EC 2.7.1.153]
GNB4 (103286752): guanine nucleotide-binding protein subunit beta-4 isoform X1 [K04538]
OSM (103286857): oncostatin-M [K05418]
MAPK1 (103287001): mitogen-activated protein kinase 1 isoform X1 [K04371; EC 2.7.11.24]
YWHAH (103287126): 14-3-3 protein eta [K16198]
FGFR4 (103287256): fibroblast growth factor receptor 4 isoform X3 [K05095; EC 2.7.10.1]
THBS1 (103287300): thrombospondin-1 [K16857]
FGF7 (103287415): fibroblast growth factor 7 [K04358]
GNB5 (103287561): guanine nucleotide-binding protein subunit beta-5 [K04539]
IL2 (103287584): interleukin-2 [K05429]
ANGPT1 (103287682): angiopoietin-1 isoform X1 [K05465]
EIF4E (103287830): eukaryotic translation initiation factor 4E isoform X2 [K03259]
SPP1 (103287865): osteopontin isoform X1 [K06250]
IBSP (103287868): bone sialoprotein 2 [K06253]
FGF5 (103287907): fibroblast growth factor 5 [K04358]
AREG (103287940): amphiregulin [K09782]
EREG (103288015): proepiregulin [K09784]
CCND2 (103288032): G1/S-specific cyclin-D2 [K10151]
FGF6 (103288035): fibroblast growth factor 6 [K04358]
KITLG (103288064): kit ligand isoform X2 [K05461]
FGF23 (103288115): fibroblast growth factor 23 [K22428]
IKBKB (103288179): inhibitor of nuclear factor kappa-B kinase subunit beta [K07209; EC 2.7.11.10]
COL4A1 (103288231): collagen alpha-1(IV) chain [K06237]
COL4A2 (103288305): collagen alpha-2(IV) chain [K06237]
PIK3AP1 (103288435): phosphoinositide 3-kinase adapter protein 1 [K12230]
TLR2 (103288450): toll-like receptor 2 [K10159]
CHUK (103288473): inhibitor of nuclear factor kappa-B kinase subunit alpha isoform X1 [K04467; EC 2.7.11.10]
FGF8 (103288651): fibroblast growth factor 8 isoform X1 [K04358]
PPP2R2D (103288691): serine/threonine-protein phosphatase 2A 55 kDa regulatory subunit B delta isoform isoform X3 [K04354]
EFNA5 (103288735): ephrin-A5 isoform X2 [K05462]
PDGFC (103288794): platelet-derived growth factor C isoform X1 [K05450]
ATF4 (103288848): cyclic AMP-dependent transcription factor ATF-4 [K04374]
PDGFB (103288853): platelet-derived growth factor subunit B isoform X2 [K17386]
IL2RB (103288895): interleukin-2 receptor subunit beta [K05069]
HSP90B1 (103288948): endoplasmin isoform X1 [K09487]
IGF1 (103288953): insulin-like growth factor I isoform X1 [K05459]
NTF3 (103288995): neurotrophin-3 isoform X1 [K04356]
VWF (103288998): von Willebrand factor [K03900]
GNB3 (103289027): guanine nucleotide-binding protein G(I)/G(S)/G(T) subunit beta-3 isoform X1 [K07825]
LPAR5 (103289119): lysophosphatidic acid receptor 5 [K08390]
JAK2 (103289149): tyrosine-protein kinase JAK2 isoform X2 [K04447; EC 2.7.10.2]
RPS6 (103289188): 40S ribosomal protein S6 isoform X1 [K02991]
IFNB1 (103289195): interferon beta [K05415]
IRS1 (103289256): insulin receptor substrate 1 [K16172]
FN1 (103289335): fibronectin isoform X1 [K05717]
ERBB4 (103289342): receptor tyrosine-protein kinase erbB-4 [K05085; EC 2.7.10.1]
CREB1 (103289363): cyclic AMP-responsive element-binding protein 1 isoform X1 [K05870]
COL4A3 (103289387): collagen alpha-3(IV) chain [K06237]
COL4A4 (103289388): collagen alpha-4(IV) chain [K06237]
DDIT4 (103289482): DNA damage-inducible transcript 4 protein [K08270]
LPAR6 (103289675): lysophosphatidic acid receptor 6 [K04273]
COL6A2 (103289767): collagen alpha-2(VI) chain isoform X1 [K06238]
IFNAR2 (103289837): interferon alpha/beta receptor 2 [K05131]
COL6A1 (103289864): collagen alpha-1(VI) chain [K06238]
IFNAR1 (103289928): interferon alpha/beta receptor 1 [K05130]
FASLG (103289966): tumor necrosis factor ligand superfamily member 6 [K04389]
TNR (103289983): tenascin-R [K06252]
LAMC1 (103290016): laminin subunit gamma-1 [K05635]
LAMC2 (103290017): laminin subunit gamma-2 [K06246]
PPP2R5A (103290054): serine/threonine-protein phosphatase 2A 56 kDa regulatory subunit alpha isoform isoform X1 [K11584]
LAMB3 (103290074): laminin subunit beta-3 [K06244]
TNN (103290097): tenascin-N [K06252]
IL4 (103290101): interleukin-4 [K05430]
PRL (103290147): prolactin isoform X2 [K05439]
EIF4E1B (103290240): eukaryotic translation initiation factor 4E type 1B [K03259]
FGFR1 (103290249): fibroblast growth factor receptor 1 isoform X1 [K04362; EC 2.7.10.1]
EIF4EBP1 (103290263): eukaryotic translation initiation factor 4E-binding protein 1 [K07205]
FGF20 (103290305): fibroblast growth factor 20 [K04358]
PPP2CB (103290347): serine/threonine-protein phosphatase 2A catalytic subunit beta isoform isoform X1 [K04382; EC 3.1.3.16]
MAGI1 (103290440): membrane-associated guanylate kinase, WW and PDZ domain-containing protein 1 [K05631]
TSC2 (103290502): tuberin isoform X9 [K07207]
MLST8 (103290506): target of rapamycin complex subunit LST8 [K08266]
PDPK1 (103290523): 3-phosphoinositide-dependent protein kinase 1 isoform X1 [K06276; EC 2.7.11.1]
ITGAV (103290656): integrin alpha-V [K06487]
GSK3B (103290720): glycogen synthase kinase-3 beta isoform X3 [K03083; EC 2.7.11.26]
CREB3L1 (103290849): cyclic AMP-responsive element-binding protein 3-like protein 1 [K09048]
CCND1 (103290903): G1/S-specific cyclin-D1 [K04503]
FGF3 (103291051): fibroblast growth factor 3 [K04358]
FGF4 (103291052): fibroblast growth factor 4 [K04358]
FGF19 (103291053): fibroblast growth factor 19 [K22603]
RPS6KB2 (103291072): ribosomal protein S6 kinase beta-2 [K04688; EC 2.7.11.1]
RELA (103291087): transcription factor p65 isoform X1 [K04735]
NRAS (103291212): GTPase NRas [K07828]
NGF (103291218): beta-nerve growth factor [K02582]
CSF1 (103291338): macrophage colony-stimulating factor 1 isoform X1 [K05453]
THEM4 (103291375): acyl-coenzyme A thioesterase THEM4 isoform X1 [K16339; EC 3.1.2.2]
TGFA (103291446): protransforming growth factor alpha [K08774]
FGF18 (103291622): fibroblast growth factor 18 isoform X1 [K04358]
CREB5 (103291632): cyclic AMP-responsive element-binding protein 5 [K09047]
VTN (103291706): vitronectin [K06251]
YWHAE (103291757): 14-3-3 protein epsilon [K06630]
EPHA2 (103292019): ephrin type-A receptor 2 isoform X1 [K05103; EC 2.7.10.1]
CASP9 (103292032): caspase-9 [K04399; EC 3.4.22.62]
IL6 (103292051): interleukin-6 [K05405]
ITGB8 (103292129): integrin beta-8 [K06591]
LAMA3 (103292196): laminin subunit alpha-3 isoform X1 [K06240]
YWHAZ (103292308): 14-3-3 protein zeta/delta isoform X1 [K16197]
CCNE2 (103292334): G1/S-specific cyclin-E2 isoform X2 [K06626]
MYC (103292358): myc proto-oncogene protein [K04377]
CDK2 (103292405): cyclin-dependent kinase 2 isoform X1 [K02206; EC 2.7.11.22]
ERBB3 (103292412): receptor tyrosine-protein kinase erbB-3 [K05084; EC 2.7.10.1]
CDK4 (103292479): cyclin-dependent kinase 4 isoform X2 [K02089; EC 2.7.11.22]
MDM2 (103292522): E3 ubiquitin-protein ligase Mdm2 isoform X1 [K06643; EC 2.3.2.27]
ITGA7 (103292531): integrin alpha-7 isoform X1 [K06583]
103292609: guanine nucleotide-binding protein G(I)/G(S)/G(O) subunit gamma-5-like [K04542]
BDNF (103292699): brain-derived neurotrophic factor isoform X1 [K04355]
COL1A2 (103292730): collagen alpha-2(I) chain [K06236]
103292756: guanine nucleotide-binding protein G(I)/G(S)/G(O) subunit gamma-11 [K04546]
CDK6 (103292850): cyclin-dependent kinase 6 isoform X1 [K02091; EC 2.7.11.22]
RET (103292852): proto-oncogene tyrosine-protein kinase receptor Ret [K05126; EC 2.7.10.1]
G6PC3 (103293042): glucose-6-phosphatase 3 isoform X1 [K01084; EC 3.1.3.9]
BRCA1 (103293060): breast cancer type 1 susceptibility protein isoform X1 [K10605; EC 2.3.2.27]
G6PC1 (103293066): glucose-6-phosphatase catalytic subunit 1 [K01084; EC 3.1.3.9]
PRKCA (103293119): protein kinase C alpha type isoform X1 [K02677; EC 2.7.11.13]
ITGB3 (103293159): integrin beta-3 [K06493]
RPS6KB1 (103293178): ribosomal protein S6 kinase beta-1 isoform X1 [K04688; EC 2.7.11.1]
ITGA2B (103293222): integrin alpha-IIb [K06476]
103293247: somatotropin [K05438]
HGF (103293251): hepatocyte growth factor [K05460]
RELN (103293480): reelin isoform X2 [K06249; EC 3.4.21.-]
AKT3 (103293483): RAC-gamma serine/threonine-protein kinase [K04456; EC 2.7.11.1]
GNG4 (103293513): guanine nucleotide-binding protein G(I)/G(S)/G(O) subunit gamma-4 [K04541]
PIK3CG (103293615): phosphatidylinositol 4,5-bisphosphate 3-kinase catalytic subunit gamma isoform [K21289; EC 2.7.1.153]
LAMB1 (103293759): laminin subunit beta-1 [K05636]
LAMB4 (103293765): laminin subunit beta-4 [K06245]
PPP2R1B (103293769): serine/threonine-protein phosphatase 2A 65 kDa regulatory subunit A beta isoform isoform X1 [K03456]
PDGFD (103293793): platelet-derived growth factor D isoform X1 [K05450]
SGK3 (103293963): serine/threonine-protein kinase Sgk3 isoform X1 [K13304; EC 2.7.11.1]
ITGA8 (103294018): integrin alpha-8 [K06584]
CREB3L2 (103294106): cyclic AMP-responsive element-binding protein 3-like protein 2 [K09048]
CHRM2 (103294109): muscarinic acetylcholine receptor M2 [K04130]
NRTN (103294199): neurturin [K25414]
CREB3L3 (103294228): cyclic AMP-responsive element-binding protein 3-like protein 3 [K09048]
MAP2K2 (103294231): dual specificity mitogen-activated protein kinase kinase 2 [K04369; EC 2.7.12.2]
EGFR (103294241): epidermal growth factor receptor [K04361; EC 2.7.10.1]
GNG7 (103294263): guanine nucleotide-binding protein G(I)/G(S)/G(O) subunit gamma-7 [K04543]
STK11 (103294296): serine/threonine-protein kinase STK11 isoform X1 [K07298; EC 2.7.11.1]
EFNA2 (103294302): ephrin-A2 [K05462]
FGF22 (103294320): fibroblast growth factor 22 isoform X2 [K04358]
PSPN (103294377): persephin [K25416]
PPP2R2C (103294548): protein phosphatase 2, regulatory subunit B, gamma [K04354]
FGFR3 (103294577): fibroblast growth factor receptor 3 isoform X1 [K05094; EC 2.7.10.1]
COL9A2 (103294776): collagen alpha-2(IX) chain [K08131]
PIK3R3 (103294784): phosphatidylinositol 3-kinase regulatory subunit gamma [K02649]
MAGI2 (103294862): membrane-associated guanylate kinase, WW and PDZ domain-containing protein 2 isoform X1 [K05629]
CSF3R (103294880): granulocyte colony-stimulating factor receptor isoform X1 [K05061]
ARTN (103294913): artemin [K25415]
INSR (103295001): insulin receptor isoform X1 [K04527; EC 2.7.10.1]
PPP2R2A (103295052): serine/threonine-protein phosphatase 2A 55 kDa regulatory subunit B alpha isoform isoform X2 [K04354]
FGF17 (103295085): fibroblast growth factor 17 isoform X1 [K04358]
FGF10 (103295224): fibroblast growth factor 10 isoform X1 [K04358]
GNB1 (103295279): guanine nucleotide-binding protein G(I)/G(S)/G(T) subunit beta-1 isoform X3 [K04536]
MTOR (103295323): serine/threonine-protein kinase mTOR [K07203; EC 2.7.11.1]
PIK3CD (103295411): phosphatidylinositol 4,5-bisphosphate 3-kinase catalytic subunit delta isoform isoform X1 [K00922; EC 2.7.1.153]
VEGFC (103295457): vascular endothelial growth factor C [K05449]
CDKN1A (103295571): cyclin-dependent kinase inhibitor 1 [K06625]
TNC (103295667): tenascin isoform X2 [K06252]
TLR4 (103295671): toll-like receptor 4 [K10160]
CSF1R (103295744): macrophage colony-stimulating factor 1 receptor [K05090; EC 2.7.10.1]
PDGFRB (103295746): platelet-derived growth factor receptor beta [K05089; EC 2.7.10.1]
RAF1 (103295757): RAF proto-oncogene serine/threonine-protein kinase isoform X1 [K04366; EC 2.7.11.1]
RBL2 (103295856): retinoblastoma-like protein 2 isoform X1 [K16332]
MET (103295948): hepatocyte growth factor receptor [K05099; EC 2.7.10.1]
RXRA (103295987): retinoic acid receptor RXR-alpha isoform X1 [K08524]
PKN3 (103296041): serine/threonine-protein kinase N3 isoform X1 [K23692; EC 2.7.11.13]
PIK3CB (103296140): phosphatidylinositol 4,5-bisphosphate 3-kinase catalytic subunit beta isoform isoform X1 [K00922; EC 2.7.1.153]
TSC1 (103296157): hamartin isoform X1 [K07206]
LAMC3 (103296167): laminin subunit gamma-3 [K06247]
MAPK3 (103296283): mitogen-activated protein kinase 3 [K04371; EC 2.7.11.24]
PPP2R3A (103296345): serine/threonine-protein phosphatase 2A regulatory subunit B'' subunit alpha isoform X1 [K11583]
PTEN (103296377): phosphatidylinositol 3,4,5-trisphosphate 3-phosphatase and dual-specificity protein phosphatase PTEN isoform X1 [K01110; EC 3.1.3.16, 3.1.3.48, 3.1.3.67]
ITGA10 (103296529): integrin alpha-10 isoform X1 [K06586]
HSP90AB1 (103296621): heat shock protein HSP 90-beta [K04079]
VEGFA (103296626): vascular endothelial growth factor A [K05448]
COL6A6 (103296627): collagen alpha-6(VI) chain [K06238]
COL6A5 (103296633): collagen alpha-5(VI) chain [K06238]
PPP2R5D (103296652): serine/threonine-protein phosphatase 2A 56 kDa regulatory subunit delta isoform [K11584]
FLT3 (103296752): receptor-type tyrosine-protein kinase FLT3 [K05092; EC 2.7.10.1]
PIK3R5 (103296863): phosphoinositide 3-kinase regulatory subunit 5 [K21290]
TP53 (103296897): cellular tumor antigen p53 isoform X2 [K04451]
PIK3R6 (103296965): phosphoinositide 3-kinase regulatory subunit 6 [K21290]
CHAD (103297056): chondroadherin [K06248]
COL1A1 (103297064): collagen alpha-1(I) chain [K06236]
ITGA3 (103297069): integrin alpha-3 [K06482]
NGFR (103297077): tumor necrosis factor receptor superfamily member 16 [K02583]
GNGT2 (103297082): guanine nucleotide-binding protein G(I)/G(S)/G(O) subunit gamma-T2 [K04549]
ERBB2 (103297187): receptor tyrosine-protein kinase erbB-2 isoform X1 [K05083; EC 2.7.10.1]
CSF3 (103297192): granulocyte colony-stimulating factor isoform X2 [K05423]
TEK (103297376): LOW QUALITY PROTEIN: angiopoietin-1 receptor [K05121; EC 2.7.10.1]
NTF4 (103297641): neurotrophin-4 [K12457]
GYS1 (103297644): glycogen [starch] synthase, muscle [K00693; EC 2.4.1.11]
FGF21 (103297653): fibroblast growth factor 21 [K22429]
FLT3LG (103297769): fms-related tyrosine kinase 3 ligand isoform X1 [K05454]
103297851: guanine nucleotide-binding protein G(I)/G(S)/G(O) subunit gamma-5-like [K04542]
HSP90AA1 (103298031): heat shock protein HSP 90-alpha [K04079]
PPP2R5C (103298034): serine/threonine-protein phosphatase 2A 56 kDa regulatory subunit gamma isoform isoform X4 [K11584]
IL7R (103298082): interleukin-7 receptor subunit alpha [K05072]
ITGA2 (103298090): integrin alpha-2 [K06481]
ITGA1 (103298091): integrin alpha-1 [K06480]
PRLR (103298098): prolactin receptor isoform X1 [K05081]
VEGFD (103298181): vascular endothelial growth factor D [K05449]
ITGA9 (103298209): integrin alpha-9 [K06585]
ITGB4 (103298282): integrin beta-4 isoform X3 [K06525]
GRB2 (103298291): growth factor receptor-bound protein 2 isoform X1 [K04364]
RPTOR (103298364): regulatory-associated protein of mTOR isoform X1 [K07204]
ITGB5 (103298729): integrin beta-5 isoform X1 [K06588]
GDNF (103298815): glial cell line-derived neurotrophic factor isoform X1 [K05452]
GHR (103298830): growth hormone receptor isoform X1 [K05080]
OSMR (103298835): oncostatin-M-specific receptor subunit beta isoform X1 [K05057]
PRKAA1 (103298839): 5'-AMP-activated protein kinase catalytic subunit alpha-1 isoform X1 [K07198; EC 2.7.11.31]
NTRK1 (103298850): high affinity nerve growth factor receptor [K03176; EC 2.7.10.1]
THBS3 (103298897): thrombospondin-3 isoform X1 [K04659]
LAMB2 (103298900): laminin subunit beta-2 [K06243]
EFNA1 (103298904): ephrin-A1 isoform X1 [K05462]
EFNA3 (103298905): ephrin-A3 isoform X4 [K05462]
EFNA4 (103298906): LOW QUALITY PROTEIN: ephrin-A4 [K05462]
CREB3L4 (103298930): cyclic AMP-responsive element-binding protein 3-like protein 4 [K09048]
CRTC2 (103298932): CREB-regulated transcription coactivator 2 isoform X1 [K16333]
MCL1 (103298971): induced myeloid leukemia cell differentiation protein Mcl-1 isoform X1 [K02539]
IL6R (103299022): interleukin-6 receptor subunit alpha isoform X2 [K05055]
103299031: 14-3-3 protein beta/theta/zeta [K16197]
RAC1 (103299146): ras-related C3 botulinum toxin substrate 1 isoform X1 [K04392]
PDGFA (103299170): platelet-derived growth factor subunit A isoform X1 [K04359]
ITGB1 (103299452): integrin beta-1 isoform X1 [K05719]
COL4A5 (103299486): collagen alpha-5(IV) chain isoform X1 [K06237]
COL4A6 (103299489): collagen alpha-6(IV) chain [K06237]
LPAR2 (103299502): lysophosphatidic acid receptor 2 [K04291]
COMP (103299530): cartilage oligomeric matrix protein [K04659]
PIK3R2 (103299551): phosphatidylinositol 3-kinase regulatory subunit beta [K02649]
JAK3 (103299558): tyrosine-protein kinase JAK3 [K11218; EC 2.7.10.2]
103299657: guanine nucleotide-binding protein G(I)/G(S)/G(O) subunit gamma-5-like [K04542]
PTK2 (103299759): focal adhesion kinase 1 isoform X3 [K05725; EC 2.7.10.2]
FOXO3 (103299785): forkhead box protein O3 isoform X1 [K09408]
NFKB1 (103299786): nuclear factor NF-kappa-B p105 subunit [K02580]
103299842: collagen type VI alpha [K06238]
THBS2 (103299845): thrombospondin-2 isoform X1 [K04659]
SYK (103300004): tyrosine-protein kinase SYK [K05855; EC 2.7.10.2]
COL9A3 (103300242): collagen alpha-3(IX) chain [K08131]
LAMA5 (103300280): laminin subunit alpha-5 [K06240]
ATF6B (103300452): cyclic AMP-dependent transcription factor ATF-6 beta [K09049]
TNXB (103300518): tenascin-X [K06252]
103300702: laminin, beta 2 [K06243]
GNG13 (103300750): guanine nucleotide-binding protein G(I)/G(S)/G(O) subunit gamma-13 [K04547]
CD19 (103300826): B-lymphocyte antigen CD19 [K06465]
ANGPT2 (103300850): angiopoietin-2 isoform X1 [K05466]
PKN2 (103300870): serine/threonine-protein kinase N2 [K23691; EC 2.7.11.13]
PKN1 (103300985): serine/threonine-protein kinase N1 isoform X2 [K06071; EC 2.7.11.13]
GNG14 (103301022): putative guanine nucleotide-binding protein G(I)/G(S)/G(O) subunit gamma-14 [K04347]
CDC37 (103301132): hsp90 co-chaperone Cdc37 [K09554]
EPOR (103301161): erythropoietin receptor [K05079]
FLT1 (103301270): vascular endothelial growth factor receptor 1 [K05096; EC 2.7.10.1]
PCK2 (103301495): phosphoenolpyruvate carboxykinase [GTP], mitochondrial [K01596; EC 4.1.1.32]
SGK2 (103301538): serine/threonine-protein kinase Sgk2 [K13303; EC 2.7.11.1]
FLT4 (103301676): vascular endothelial growth factor receptor 3 [K05097; EC 2.7.10.1]
YWHAB (103301717): 14-3-3 protein beta/alpha [K16197]
RHEB (103301777): GTP-binding protein Rheb [K07208]
NOS3 (103301781): nitric oxide synthase, endothelial isoform X1 [K13242; EC 1.14.13.39]
AKT1 (103301793): RAC-alpha serine/threonine-protein kinase isoform X1 [K04456; EC 2.7.11.1]
CCND3 (103301919): G1/S-specific cyclin-D3 isoform X1 [K10152]
IGF1R (103301950): insulin-like growth factor 1 receptor [K05087; EC 2.7.10.1]
PPP2R3C (103301982): serine/threonine-protein phosphatase 2A regulatory subunit B'' subunit gamma isoform X1 [K11583]
VEGFB (103302042): vascular endothelial growth factor B isoform X2 [K16858]
BAD (103302047): bcl2-associated agonist of cell death [K02158]
PPP2R5B (103302063): serine/threonine-protein phosphatase 2A 56 kDa regulatory subunit beta isoform isoform X1 [K11584]
LPAR4 (103302137): lysophosphatidic acid receptor 4 [K04275]
IKBKG (103302255): NF-kappa-B essential modulator [K07210]
FGFR2 (103302464): fibroblast growth factor receptor 2 isoform X1 [K05093; EC 2.7.10.1]
MTCP1 (103302479): protein p13 MTCP-1 [K16837]
HRAS (103302548): GTPase HRas isoform X1 [K02833]
LAMA4 (103302909): laminin subunit alpha-4 [K06241]
BCL2L11 (103302915): bcl-2-like protein 11 isoform X1 [K16341]
IGF2 (103303256): insulin-like growth factor II [K13769]
INS (103303257): insulin [K04526]
FGF16 (103303646): fibroblast growth factor 16 [K04358]
CHRM1 (103303724): muscarinic acetylcholine receptor M1 [K04129]
BCL2 (103303728): apoptosis regulator Bcl-2 isoform X3 [K02161]
GNG3 (103303734): guanine nucleotide-binding protein G(I)/G(S)/G(O) subunit gamma-3 isoform X1 [K04540]
FGF9 (103304154): fibroblast growth factor 9 isoform X1 [K04358]
PPP2R1A (103304255): serine/threonine-protein phosphatase 2A 65 kDa regulatory subunit A alpha isoform [K03456]
IL2RG (103304360): cytokine receptor common subunit gamma [K05070]
LAMA1 (103304570): laminin subunit alpha-1 [K05637]
PPP2R3B (103304576): serine/threonine-protein phosphatase 2A regulatory subunit B'' subunit beta [K11583]
103304805: T-cell leukemia/lymphoma 1A [K10167]
IL2RA (103304881): interleukin-2 receptor subunit alpha [K05068]
103304978: T-cell leukemia/lymphoma 1A [K10167]
PHLPP1 (103305028): PH domain leucine-rich repeat-containing protein phosphatase 1 [K16340; EC 3.1.3.16]
PIK3R1 (103305161): phosphatidylinositol 3-kinase regulatory subunit alpha isoform X1 [K02649]
F2R (103305203): proteinase-activated receptor 1 [K03914]
THBS4 (103305350): thrombospondin-4 [K04659]
MYB (103305383): transcriptional activator Myb isoform X2 [K09420]
SGK1 (103305472): serine/threonine-protein kinase Sgk1 isoform X3 [K13302; EC 2.7.11.1]
YWHAQ (103305598): 14-3-3 protein theta isoform X2 [K16197]
SOS1 (103305666): son of sevenless homolog 1 [K03099]
114226821: interleukin-4 receptor subunit alpha-like [K05071]
GNG8 (114227350): guanine nucleotide-binding protein G(I)/G(S)/G(O) subunit gamma-8 [K04544]
114228018: T-cell leukemia/lymphoma 1A [K10167]
114228405: LOW QUALITY PROTEIN: interleukin-4 receptor subunit alpha-like [K05071]
114229025: vascular endothelial growth factor receptor kdr-like [K05096; EC 2.7.10.1]
EGF (114234667): pro-epidermal growth factor isoform X1 [K04357]
114234933: guanine nucleotide-binding protein G(T) subunit gamma-T1-like [K04548]
129148251: uncharacterized protein LOC129148251 [K06856]
129148810: T-cell leukemia/lymphoma 1A [K10167]
FGF2 (129149245): fibroblast growth factor 2 [K18497]
IL3RA (129150036): interleukin-3 receptor subunit alpha isoform X1 [K04737]
129150159: small subunit ribosomal protein S6e [K02991]
129150929: guanine nucleotide-binding protein G(I)/G(S)/G(O) subunit gamma-5-like [K04542]

[Compounds on the reference map, across all species]
AMP; Nitric oxide; 1-Phosphatidyl-D-myo-inositol 4,5-bisphosphate; Phosphatidylinositol-3,4,5-trisphosphate

This pathway is PI3K-Akt signaling pathway - Eptesicus fuscus (big brown bat).
KEGG pathway efus04151
Class: Environmental Information Processing > Signal transduction

The phosphatidylinositol 3' -kinase(PI3K)-Akt signaling pathway is activated by many types of cellular stimuli or toxic insults and regulates fundamental cellular functions such as transcription, translation, proliferation, growth, and survival. The binding of growth factors to their receptor tyrosine kinase (RTK) or G protein-coupled receptors (GPCR) stimulates class Ia and Ib PI3K isoforms, respectively. PI3K catalyzes the production of phosphatidylinositol-3,4,5-triphosphate (PIP3) at the cell membrane. PIP3 in turn serves as a second messenger that helps to activate Akt. Once active, Akt can control key cellular processes by phosphorylating substrates involved in apoptosis, protein synthesis, metabolism, and cell cycle.

[Related pathways]
Glycolysis / Gluconeogenesis; MAPK signaling pathway; ErbB signaling pathway; Chemokine signaling pathway; NF-kappa B signaling pathway; FoxO signaling pathway; Cell cycle; p53 signaling pathway; mTOR signaling pathway; Apoptosis; VEGF signaling pathway; Focal adhesion; Toll-like receptor signaling pathway; JAK-STAT signaling pathway; B cell receptor signaling pathway; Insulin signaling pathway
